Target: Ogdh
Organism: Mus musculus (translated from human by orthology)
Identifier: Q60597
Protein name: 2-oxoglutarate dehydrogenase complex component E1

Regulation collected from pathway and interaction resources:
- Abl1 (Tyrosine-protein kinase ABL1) acts on Ogdh [SPIKE; PMID 17892306, 20841568]
- Binding partners, no direction known: Dld [HINT, HPRD; PMID 33961781, 9727038]; Dlst [HPRD, SPIKE; PMID 9727038, 16189514]; Plscr1 [HPRD, SPIKE; PMID 16189514, 16713569]